Organism: Peronospora effusa. Proteins placed by automatic annotation (unreviewed entries).

Sub-pathway: protein N(6)-(lipoyl)lysine from octanoyl-[acyl-carrier-protein]
Step 2 of 2: lipoyl synthase (EC 2.8.1.8). Genes: DD238_003262 (A0A3M6VHT3)
  [[Fe-S] cluster scaffold protein carrying a second [4Fe-4S](2+) cluster] + N(6)-octanoyl-L-lysyl-[protein] + 2 oxidized [2Fe-2S]-[ferredoxin] + 2 S-adenosyl-L-methionine + 4 H(+) = [[Fe-S] cluster scaffold protein] + N(6)-[(R)-dihydrolipoyl]-L-lysyl-[protein] + 4 Fe(3+) + 2 hydrogen sulfide + 2 5'-deoxyadenosine + 2 L-methionine + 2 reduced [2Fe-2S]-[ferredoxin] [RHEA:16585]

Not placed at a step:
Other members. Genes: DD238_007904 (A0A3M6V8T4)

Pathway: protein lipoylation via endogenous pathway (protein modification) in Peronospora effusa.
